Nitrotoluene degradation - Thermoflexus hugenholtzii
KEGG pathway thug00633
Organism: Thermoflexus hugenholtzii (Prokaryotes > Bacteria > Chloroflexota > Thermoflexus)
Projected from a reference pathway through KEGG orthologs, so not all of it need apply to this organism.
Only part of this genome's gene assignments is listed here.
Class: Metabolism > Xenobiotics biodegradation and metabolism

[Reactions]
  2,4-Diamino-6-nitrotoluene <=> 2,4-Diamino-6-hydroxylaminotoluene (R08034, EC 1.2.7.1). Catalysed by pyruvate ferredoxin oxidoreductase alpha subunit: KNN16_09670; pyruvate ferredoxin oxidoreductase beta subunit: KNN16_09675.
